(3E)-4,8-dimethylnona-1,3,7-triene biosynthesis I

Organism: Prunus persica
Source: PpersicaCyc enzyme list, placed on PMN pathways by enzyme name (computationally predicted pathway/genome database)

Reaction steps:
1. (2E,6E)-farnesyl diphosphate + H2O => (3S,6E)-nerolidol + diphosphate (EC 4.2.3.48; RXN-8616)
   enzyme: (3S)-nerolidol synthase, encoded by Prupe.4G030400
2. H+ + (3S,6E)-nerolidol + NADPH + dioxygen => (3E)-4,8-dimethylnona-1,3,7-triene + but-1-en-3-one + NADP+ + 2 H2O (EC 1.14.13; RXN-11911)
   enzyme: DMNT synthase, encoded by Prupe.8G197000, Prupe.8G196800, Prupe.8G196900
3. (2E,6E)-farnesyl diphosphate + H2O => (3R,6E)-nerolidol + diphosphate (EC 4.2.3.49; RXN-11575)
   no enzyme is linked to this step in the database
4. H+ + (3R,6E)-nerolidol + NADPH + dioxygen => (3E)-4,8-dimethylnona-1,3,7-triene + but-1-en-3-one + NADP+ + 2 H2O (EC 1.14.13; RXN-8619)
   no enzyme is linked to this step in the database

Genes (4): Prupe.4G030400, Prupe.8G197000, Prupe.8G196800, Prupe.8G196900

Identifier: PWY-5434
Synonyms: nerolidol biosynthesis; 4,8-dimethyl-1,3(E),7-nonatriene biosynthesis; DMNT biosynthesis
Pathway class: (3E)-4,8-dimethylnona-1,3,7-triene biosynthesis
Linked pathways: (2E,6E)-farnesyl diphosphate -> trans, trans-farnesyl diphosphate biosynthesis
Evidence in the reference record: experimental
References: PMID 12481088, 10805454, 16580034, 10482672, 11607499, 15796607

Summary (from the reference record of this pathway):
General Background The two acyclic homoterpenes (3E)-4,8-dimethylnona-1,3,7-triene (DMNT) and 4,8,12-trimethyl-1,3,7,11-tridecatetraene (TMTT) are widespread constituents of flower fragrances. These homoterpenes are released from the foliage of many plant species following herbivore damage. These compounds are part of the arsenal used in plant tritrophic 'indirect defense', which uses the volatile compounds to attract predators of the herbivores and help them locate their prey so that they do less damage to the host plants [PMID 10517823, 16723271]. It has been suggested that DMNT might be stored as a β-glucoside of its sesquiterpenoid precursor (3S,6E)-nerolidol and is cleaved by a β-glucosidase contained in the regurgitant of the feeding insect. DMNT would then be generated by an oxidative degradation as exemplified in this pathway. Synthesis of sesquiterpenes occurs in the cytosol, however, several studies have shown that the isoprene units of DMNT originate both from the cytosolic mevalonate pathway I and the plastidic methylerythritol phosphate pathway [PMID 15796607, 16580034]. About This Pathway The FPP isoprenoid precursor to this pathway is first acted on by a terpene synthase to form nerolidol. Two different enantiomers may be formed. Different plant species have been observed to contain one or both of these enantiomers (see refs in ) and plant enzymes that produce both the R-enantiomer [PMID 12481088] and the S-enantiomer [PMID 10805454, 10482672] have been experimentally identified. The next step in the pathway is an oxidative degradation. This was long hypothesized to occur through the activity of a cytochrome p450 monooxygenase, but experimental proof was lacking until an Arabidopsis p450 enzyme, CYP82G1, was discovered that can catalyze the formation of DMNT from (3S,6E)-nerolidol when expressed in yeast [PMID 21088219]. CYP82G1 is unlikely to perform this function in planta because Arabidopsis thaliana col does not appear to have a nerolidol synthase. However, several potential orthologs of this enzyme in DMNT-producing species may be good candidates to test for DMNT synthase activty. For example, poplar produces DMNT [PMID 14756770] and has a member of the CYP82 family of enzymes, CYP82L2 with 53% amino acid identity to CYP82G1[PMID 21088219]. Although CYP82G1 acted on the (3S,6E)-nerolidol and a number of other plant species, such as Phaseolus lunatus (lima bean), exclusively act on the S-enantiomer, a broad survey of plants revealed that there are examples of species where both enantiomers can be used. And a direct test revealed that the R-enantiomer can be taken up and used by maize to produce DMNT [PMID 12481088]. Although there is now firm evidence that a cytochrome p450 enzyme can catalyze the formation of DMNT the exact mechanism of enzyme action is still being investigated. For instance, it is possible that CYP82G1 may promote the direct transformation of (3S,6E)-nerolidol to DMNT with the concomittant release of but-1-en-3-one as depicted in this pathway diagram. However, this reaction is labeled a "hypothetical" because this has not been experimentally verified. Interestingly, the formation of but-1-en-3-one has not been detected in reactions using an analogous compound TMTT when CYP82G1 is expressed in yeast (see TMTT biosynthesis)[PMID 21088219]. The authors state that but-1-en-3-one may not be detected because of its high chemical reactivity. However, it is also possible that a two-step conversion may occur that includes the formation of intermediate C-13 compound (E)-geranylacetone. This compound has been detected to exist in numerous plant species such as apple and Eucalyptus falcata [PMID 20860027, 20658674]. Several researchers have examined this (3S,6E)-nerolidol to DMNT chemical conversion in different plants ( and see refs in [PMID 21088219]), but further work will be required to clarify the exact manner in which the final step of this pathway is executed.
